Staphylococcus agnetis IVB6197

Carbohydrate-active enzymes of this genome, by CAZy family (locus or protein name [GenBank protein]).
Taxonomy ID: 985762
Lineage: cellular organisms; Bacteria; Bacillati; Bacillota; Bacilli; Caryophanales; Staphylococcaceae; Staphylococcus
Glycoside Hydrolases (GH) in 15 proteins; GlycosylTransferases (GT) in 22 proteins; Polysaccharide Lyases (PL) in 1 proteins; Carbohydrate Esterases (CE) in 1 proteins; Carbohydrate-Binding Modules (CBM) in 5 proteins

GH1
  MUA95_03385 (LacG) [UXU57872.1]
  MUA95_00625 [UXU57349.1]
GH3
  MUA95_00945 (fragment) [UXU57406.1]
GH13
  MUA95_11370 [UXU57122.1]
GH32
  MUA95_04085 [UXU57992.1]
GH73
  MUA95_00555 [UXU57336.1]
  MUA95_01740 [UXU57556.1]
  MUA95_05080 [UXU58147.1]
  MUA95_02895 [UXU57775.1]
  MUA95_09565 [UXU56801.1]
  MUA95_08750 [UXU56652.1]
GH170
  MUA95_02850 [UXU57766.1]
GHnc
  MUA95_01995 [UXU57604.1]
  MUA95_04255 [UXU58022.1]
  MUA95_01380 [UXU57488.1]
GT2
  MUA95_10130 [UXU56910.1]
  MUA95_01790 [UXU57566.1]
  MUA95_08705 [UXU56643.1]
  MUA95_01800 [UXU57568.1]
GT4
  MUA95_06560 (BshA) [UXU56235.1]
  MUA95_08715 [UXU56645.1]
  MUA95_02115 [UXU57627.1]
  MUA95_01040 (GtfA) [UXU57422.1]
  MUA95_02585 [UXU57717.1]
  MUA95_08675 [UXU56637.1]
  MUA95_08700 [UXU56642.1]
  MUA95_02100 [UXU57624.1]
GT8
  MUA95_01045 (GtfB) [UXU57423.1]
GT26
  MUA95_10430 [UXU56965.1]
GT28
  MUA95_08895 [UXU56677.1]
  MUA95_06720 [UXU56265.1]
GT51
  MUA95_06600 [UXU56243.1]
  MUA95_05280 [UXU58187.1]
  MUA95_04475 (SgtB) [UXU58065.1]
GT119
  MUA95_03885 [UXU57958.1]
  MUA95_08385 [UXU56581.1]
GTnc
  MUA95_10160 [UXU56915.1]
PL8
  MUA95_11705 [UXU57184.1]
CE9
  MUA95_04725 (NagA) [UXU58085.1]
CBM50
  MUA95_09895 [UXU56865.1]
  MUA95_06460 [UXU56216.1]
  MUA95_03820 [UXU57947.1]
CBM50+CBM50
  MUA95_10320 [UXU56943.1]
CBM50+CBM50+CBM50
  MUA95_11425 [UXU57132.1]